Organism: Gracilimonas mengyeensis. Proteins placed by automatic annotation (unreviewed entries).

Sub-pathway: N-formimidoyl-L-glutamate from L-histidine
Step 1 of 3: histidine ammonia-lyase (EC 4.3.1.3). Genes: SAMN06265219_11679 (A0A521FAT1)
  L-histidine = trans-urocanate + NH4(+) [RHEA:21232]

Pathway: L-histidine degradation into L-glutamate (amino-acid degradation) in Gracilimonas mengyeensis.
